Lipoprotein biosynthesis (diacylglyceryl transfer) in Rivihabitans pingtungensis

Class: Protein modification. Proteins placed by automatic annotation (unreviewed entries).

Member: phosphatidylglycerol--prolipoprotein diacylglyceryl transferase (EC 2.5.1.145). Genes: lgt (DFR34_12520, A0A318KDQ1), lgt (DFR34_12823, A0A318KHF7)
  L-cysteinyl-[prolipoprotein] + a 1,2-diacyl-sn-glycero-3-phospho-(1'-sn-glycerol) = an S-1,2-diacyl-sn-glyceryl-L-cysteinyl-[prolipoprotein] + sn-glycerol 1-phosphate + H(+) [RHEA:56712]
